YL32 (AGStecher/OMM12-Resource): L-phenylalanine degradation III
Organism: Enterocloster clostridioformis
20 reactions and 9 genes.

1. L-Tryptophan:2-oxoglutarate aminotransferase (rxn00483_c0), EC 2.6.1.1, 2.6.1.57, 2.6.1.27
   2-Oxoglutarate + L-Tryptophan <-> L-Glutamate + Indolepyruvate  (cytosol)
   Genes: QQR03154_1 or QQR03431_1

2. L-Phenylalanine:2-oxoglutarate aminotransferase (rxn00493_c0), EC 2.6.1.1, 2.6.1.57, 2.6.1.27
   2-Oxoglutarate + L-Phenylalanine <-> L-Glutamate + Phenylpyruvate  (cytosol)
   Genes: QQR03154_1 or QQR03431_1

3. 5-Hydroxy-L-tryptophan:2-oxoglutarate aminotransferase (rxn01947_c0), EC 2.6.1.1, 2.6.1.57, 2.6.1.27
   2-Oxoglutarate + 5-Hydroxy-L-tryptophan <-> L-Glutamate + 5-Hydroxyindolepyruvate  (cytosol)
   Genes: QQR03154_1 or QQR03431_1

4. Ethanol:NAD+ oxidoreductase (rxn00543_c0), EC 1.1.1.1
   NAD + Ethanol <-> H+ + NADH + Acetaldehyde  (cytosol)
   Genes: QQR03842_1

5. Glycerol:NAD+ oxidoreductase (rxn00763_c0), EC 1.1.1.1
   NAD + Glycerol <-> H+ + NADH + D-Glyceraldehyde  (cytosol)
   Genes: QQR02659_1 or QQR02731_1 or QQR02739_1 or QQR03842_1

6. Retinol:NAD+ oxidoreductase (rxn01530_c0), EC 1.1.1.1
   NAD + Retinol <-> H+ + NADH + Retinal  (cytosol)
   Genes: QQR03842_1

7. Propane-1,3-diol:NAD+ 1-oxidoreductase (rxn01710_c0), EC 1.1.1.1
   H+ + NADH + Propanal <-> NAD + Optal  (cytosol)
   Genes: QQQ99332_1 or QQR00277_1 or QQR02671_1 or QQR03842_1

8. Phenylethylalcohol:NAD+ oxidoreductase (rxn01902_c0), EC 1.1.1.1
   NAD + 2-phenylethanol <-> H+ + NADH + alpha-Tolualdehyde  (cytosol)
   Genes: QQR03842_1

9. 4-Hydroxyphenylethanol:NAD+ oxidoreductase (rxn02996_c0), EC 1.1.1.1
   NAD + Tyrosol <-> H+ + NADH + 4-Hydroxyphenylacetaldehyde  (cytosol)
   Genes: QQR03842_1

10. rxn03282 (rxn03282_c0), EC 1.1.1.1
   NAD + 5beta-Cholestane-3alpha,7alpha,26-triol <-> H+ + NADH + 3alpha,7alpha-Dihydroxy-5beta-cholestan-26-al  (cytosol)
   Genes: QQR03842_1

11. 3,4-Dihydroxyphenylethyleneglycol:NAD+ oxidoreductase (rxn03333_c0), EC 1.1.1.1
   NAD + 3,4-Dihydroxyphenylethyleneglycol <-> H+ + NADH + 3,4-Dihydroxymandelaldehyde  (cytosol)
   Genes: QQR03842_1

12. 3-Methylbutanol:NAD(P) oxidoreductase (rxn03955_c0), EC 1.1.1.1
   NAD + Isoamyl alcohol <-> H+ + NADH + 3-Methylbutanal  (cytosol)
   Genes: QQR03842_1

13. 1-hydroxymethylnaphthalene:NAD+ oxidoreductase (rxn04726_c0), EC 1.1.1.1
   NAD + 1-Naphthalenemethanol <-> H+ + NADH + 1-Naphthaldehyde  (cytosol)
   Genes: QQR03842_1

14. (2-naphthyl)methanol:NAD+ oxidoreductase (rxn04736_c0), EC 1.1.1.1
   NAD + (2-Naphthyl)methanol <-> H+ + NADH + 2-Naphthaldehyde  (cytosol)
   Genes: QQR03842_1

15. Trichloroethanol:NAD+ oxidoreductase (rxn04908_c0), EC 1.1.1.1
   H+ + NADH + Chloral hydrate -> H2O + NAD + Trichloroethanol  (cytosol)
   Genes: QQR03842_1

16. alcophosphamide:NAD+ oxidoreductase (rxn11809_c0), EC 1.1.1.1
   H+ + NADH + Aldophosphamide <-> NAD + Alcophosphamide  (cytosol)
   Genes: QQR03842_1

17. 2-phenyl-1,3-propanediol monocarbamate:NAD+ oxidoreductase (rxn11834_c0), EC 1.1.1.1
   NAD + 2-Phenyl-1,3-propanediol monocarbamate <-> H+ + NADH + 3-Carbamoyl-2-phenylpropionaldehyde  (cytosol)
   Genes: QQR03842_1

18. 4-hydroxy-5-phenyltetrahydro-1,3-oxazin-2-one:NAD+ oxidoreductase (rxn11838_c0), EC 1.1.1.1
   NAD + 4-Hydroxy-5-phenyltetrahydro-1,3-oxazin-2-one <-> H+ + NADH + 5-Phenyl-1,3-oxazinane-2,4-dione  (cytosol)
   Genes: QQR03842_1

19. trans-3-Chloro-2-propene-1-ol:NAD+ oxidoreductase (rxn14054_c0), EC 1.1.1.1
   NAD + trans-3-Chloro-2-propene-1-ol <-> H+ + NADH + 3-Chloroallyl aldehyde  (cytosol)
   Genes: QQR03842_1

20. cis-3-Chloro-2-propene-1-ol:NAD+ oxidoreductase (rxn14089_c0), EC 1.1.1.1
   NAD + cis-3-Chloro-2-propene-1-ol <-> H+ + NADH + cis-3-Chloroallyl aldehyde  (cytosol)
   Genes: QQR03842_1